methylsalicylate degradation in Hypericibacter adhaerens
Subsystem of Hypericibacter-adhaerens (paromita98/RECONSTRUCTION-OF-GENOME-SCALE-METABOLIC-MODEL), a genome-scale metabolic model of Hypericibacter adhaerens. It holds 12 reactions.

1. salicylate,NADH:oxygen oxidoreductase (1-hydroxylating, decarboxylating), EC 1.14.13.1
   2 H+ + O2 + NADH + SALC → H2O + CO2 + NAD + Catechol  (cytosol)
   KEGG R00818; MetaNetX MNXR106704

2. Retinyl-palmitate palmitohydrolase, EC 3.1.1.1
   H2O + Retinol palmitate ⇌ H+ + Palmitate + Retinol  (cytosol)
   KEGG R02368; MetaNetX MNXR107469

3. 1-hydroxy-2-naphthoate,NADH:oxygen oxidoreductase (2-hydroxylating, decarboxylating), EC 1.14.13.1
   2 H+ + O2 + NADH + 1-Hydroxy-2-naphthoate → H2O + CO2 + NAD + 1,2-Naphthalenediol  (cytosol)
   KEGG R05632; MetaNetX MNXR109726

4. cocaine benzoylhydrolase, EC 3.1.1.1
   H2O + Cocaine ⇌ H+ + Benzoate + Methyl ecgonine  (cytosol)
   KEGG R06728; MetaNetX MNXR110488

5. salicylate,NADH:oxygen oxidoreductase (1-hydroxylating,decarboxylating), EC 1.14.13.1
   2 H+ + O2 + NADH + 3-Methylsalicylate → H2O + CO2 + NAD + 3-Methylcatechol  (cytosol)
   KEGG R06915; MetaNetX MNXR110640

6. salicylate,NADH:oxygen oxidoreductase (1-hydroxylating,decarboxylating), EC 1.14.13.1
   2 H+ + O2 + NADH + 4-Hydroxymethylsalicylate → H2O + CO2 + NAD + 4-Hydroxymethylcatechol  (cytosol)
   KEGG R06936; MetaNetX MNXR110661

7. salicylate,NADH:oxygen oxidoreductase (1-hydroxylating,decarboxylating), EC 1.14.13.1
   2 H+ + O2 + NADH + m-Cresotic acid → H2O + CO2 + NAD + 4-Methylcatechol  (cytosol)
   KEGG R06939; MetaNetX MNXR110664

8. Lidocaine amidohydrolase, EC 3.1.1.1
   H2O + Lidocaine ⇌ H+ + 2,6-DMA + N,N-Diethylglycine  (cytosol)
   KEGG R08300; MetaNetX MNXR101066

9. Monoethylglycinexylidide amidohydrolase, EC 3.1.1.1
   H2O + Monoethylglycinexylidide ⇌ H+ + N-Ethylglycine + 2,6-DMA  (cytosol)
   KEGG R08295; MetaNetX MNXR101454

10. capecitabine hydrolase, EC 3.1.1.1
   H2O + Capecitabine → CO2 + 5'-Deoxy-5-fluorocytidine + 1-Pentanol  (cytosol)
   KEGG R08220; MetaNetX MNXR111784

11. rxn12028, EC 3.1.1.1
   H2O + Irinotecan ⇌ H+ + SN-38 + 1,4'-Bipiperidine-1'-carboxylic acid  (cytosol)
   KEGG R08255; MetaNetX MNXR111810

12. rxn12030, EC 3.1.1.1
   H2O + NPC ⇌ H+ + SN-38 + 4-Amino-1-piperidinecarboxylic acid  (cytosol)
   KEGG R08258; MetaNetX MNXR111813